Methionine biosynthesis in Phytohabitans flavus NBRC 107702

Genome GCF_011764545.1 (Actinomycetota); 7 of 10 orthologous groups present.

- ThrA, Homoserine dehydrogenase (COG0460; EC 1.1.1.3): Pflav_RS28105 (WP_173039506.1, 430 aa)
  (1) L-homoserine + NAD(+) = L-aspartate 4-semialdehyde + NADH + H(+). (2) L-homoserine + NADP(+) = L-aspartate 4-semialdehyde + NADPH + H(+)
- MetC, Cystathionine gamma-synthase (COG0626; EC 2.5.1.48): Pflav_RS40320 (WP_232072488.1, 370 aa)
  O-succinyl-L-homoserine + L-cysteine = L,L-cystathionine + succinate + H(+)
- MET2, Homoserine O-acetyltransferase (COG2021; EC 2.3.1.31): Pflav_RS20920 (WP_232071695.1, 396 aa)
  L-homoserine + acetyl-CoA = O-acetyl-L-homoserine + CoA
- MET17, O-acetylhomoserine sulfhydrylase (COG2873; EC 2.5.1.49): Pflav_RS20915 (WP_173037656.1, 442 aa)
  O-acetyl-L-homoserine + methanethiol = L-methionine + acetate + H(+)
- MetE, Methionine synthase II (cobalamin-independent) (COG0620; EC 2.1.1.14): Pflav_RS10125 (WP_173035646.1, 401 aa), Pflav_RS14525 (WP_173036649.1, 345 aa), Pflav_RS14575 (WP_173036656.1, 400 aa), Pflav_RS16950 (WP_173037034.1, 372 aa), Pflav_RS25345 (WP_173038781.1, 354 aa), Pflav_RS34645 (WP_173040936.1, 719 aa)
  5-methyltetrahydropteroyltri-L-glutamate + L-homocysteine = tetrahydropteroyltri-L-glutamate + L-methionine
- MetH1, Methionine synthase I (cobalamin-dependent), methyltransferase domain (COG0646; EC 2.1.1.13): Pflav_RS10110 (WP_197938275.1, 695 aa)
  (6S)-5-methyl-5,6,7,8-tetrahydrofolate + L-homocysteine = (6S)-5,6,7,8-tetrahydrofolate + L-methionine
- MetK, S-adenosylmethionine synthetase (COG0192; EC 2.5.1.6): Pflav_RS03220 (WP_173033619.1, 397 aa), Pflav_RS14530 (WP_232072676.1, 406 aa), Pflav_RS22710 (WP_173038024.1, 397 aa)
  L-methionine + ATP + H2O = S-adenosyl-L-methionine + phosphate + diphosphate
Not found in this genome: MetA (COG1897), MetH2 (COG1410), MetK2 (COG1812)
